# Glyoxylate and dicarboxylate metabolism - Candidatus Nanopelagicus abundans
KEGG pathway nab00630
Organism: Candidatus Nanopelagicus abundans (Prokaryotes > Bacteria > Actinomycetota > Nanopelagicus)
Derived from the reference map by orthology, which does not show that the pathway is active here.
Only part of this genome's gene assignments is listed here.
Class: Metabolism > Carbohydrate metabolism

Reactions
- Glycine => L-Serine. 5,10-Methylenetetrahydrofolate + Glycine + H2O <=> Tetrahydrofolate + L-Serine (R00945, EC 2.1.2.1). Catalysed by glycine hydroxymethyltransferase: B1sIIB91_04630.
- Glycine => Ammonia. Glycine + Tetrahydrofolate + NAD+ <=> 5,10-Methylenetetrahydrofolate + Ammonia + CO2 + NADH + H+ (R01221, EC 1.4.1.27). Catalysed by glycine cleavage system P protein (glycine dehydrogenase): B1sIIB91_03045; dihydrolipoyl dehydrogenase: B1sIIB91_02455; glycine cleavage system H protein: B1sIIB91_03070.
- (S)-Malate <=> Oxaloacetate. (S)-Malate + NAD+ <=> Oxaloacetate + NADH + H+ (R00342, EC 1.1.1.37). Catalysed by malate dehydrogenase: B1sIIB91_00845.
- 2-Oxoglutarate + Glyoxylate => 2-Hydroxy-3-oxoadipate. 2-Hydroxy-3-oxoadipate + CO2 <=> 2-Oxoglutarate + Glyoxylate (R00474, EC 2.2.1.5). Catalysed by multifunctional 2-oxoglutarate metabolism enzyme: kgd (B1sIIB91_04805).
- L-Glutamate => L-Glutamine. ATP + L-Glutamate + Ammonia <=> ADP + Orthophosphate + L-Glutamine (R00253, EC 6.3.1.2). Catalysed by glutamine synthetase: B1sIIB91_02410.
